One subsystem of EMBL GEMs Cohnella thermotolerans DSM 17683, a genome-scale metabolic model of Cohnella thermotolerans DSM 17683: 5 reactions and 10 genes.
The model file names no subsystems; reactions are grouped by the subsystem or pathway that their identifiers have in BiGG, VMH, KEGG or MetaCyc, so a group may be only a fragment of its pathway.

1. Alanine racemase, EC 5.1.1.1
   L-Alanine <=> D-Alanine  (cytosol)
   Genes: WP_027091945.1 or WP_027093913.1 or WP_035157365.1

2. L-alanine transaminase, EC 2.6.1.2
   2-Oxoglutarate + L-Alanine <=> L-Glutamate + Pyruvate  (cytosol)
   Genes: WP_027091627.1 or WP_027091634.1 or WP_027092085.1

3. Aspartate transaminase, EC 2.6.1.1
   2-Oxoglutarate + L-Aspartate <=> L-Glutamate + Oxaloacetate  (cytosol)
   Genes: WP_027091627.1 or WP_027092085.1 or WP_027092394.1 or WP_027094029.1

4. Asparagine synthase (glutamine-hydrolysing), EC 6.3.5.4
   L-Aspartate + ATP + L-Glutamine + H2O => AMP + L-Asparagine + L-Glutamate + H+ + Diphosphate  (cytosol)
   Genes: WP_027092064.1

5. L-aspartase, EC 4.3.1.1
   L-Aspartate => Fumarate + Ammonium  (cytosol)
   Genes: WP_027093063.1

Genes: WP_027091945.1, WP_027093913.1, WP_035157365.1, WP_027091627.1, WP_027091634.1, WP_027092085.1, WP_027092064.1, WP_027093063.1, WP_027092394.1, WP_027094029.1

Subsystem: Alanine and Aspartate Metabolism